Regulation of endogenous retroelements by the Human Silencing Hub (HUSH) complex

Organism: Rattus norvegicus
Source: Reactome R-RNO-9843970; GO: transposable element silencing by heterochromatin formation (GO:0141005)

Inferred computationally, by protein orthology, from the curated human pathway; names of forms and residue numbers follow that pathway's proteins.

PMID: 34878926, 30809215, 26022416, 29728366, 29211708, 30487602, 36754727, 34794168

Parent pathway: Regulation of endogenous retroelements

Steps, following the curated links (steps without a link are placed after those that make their inputs):

Reaction 1: SETDB1 in me3-K16-ATF7IP:SETDB1:MORC2:HUSH complex:L1 RNA trimethylates lysine-9 of histone H3 (H3K9me3)
Reaction: Nucleosome + 6 SAM → Nucleosome with H3K9me3 + 6 SAH
Compartment: nucleoplasm
Catalyst: me3-K16-ATF7IP:SETDB1:MORC2:HUSH complex:L1 RNA, histone H3 methyltransferase activity (active unit: SETDB1)
Where:
  Nucleosome = complex of 2 Hist1h4b (H4c2), 2 Histone H2A, 2 Histone H2B, 2 Histone H3
  Histone H2A = any of H2ab2, Homologues of HIST1H2AB, Hist1h2ai (H2ac10), histone H2A type4 (H2ac1), H2ac18, H2aj, H2az2, D3ZXP3
  Homologues of HIST1H2AB = any of A0A8I5ZYY0, HIST1H2AB (Hist1h2ai), H2ac4
  Histone H2B = any of H2bc4, Homologues of HIST3H2BB, H2bc1, A0A8I6A7P3, Hist1h2bq, A0A8I6AFW8, Homologues of HIST1H2BM, A0A8I6AGQ8
  Homologues of HIST3H2BB = any of Hist3h2ba, HIST3H2BB homologue M0RBQ5
  Homologues of HIST1H2BM = any of HIST1H2BM (H2bcl1), Hist1h2bq
  Histone H3 = any of histone H3.1 (H3c10), HIST2H3A homologue D3ZJ08, H3-3b (H3f3b)
  SAM = S-adenosyl-L-methionine zwitterion
  Nucleosome with H3K9me3 = complex of 2 Hist1h4b (H4c2), 2 H3K9me3, 2 Histone H2A, 2 Histone H2B
  H3K9me3 = any of Me3K10-HIST1H3A (H3c10), Me3K10-HIST2H3A homologue D3ZJ08, Me3K-10-H3F3A (H3f3b)
  Me3K10-HIST1H3A (H3c10): with N6,N6,N6-trimethyl-L-lysine at 10
  Me3K10-HIST2H3A homologue D3ZJ08: with N6,N6,N6-trimethyl-L-lysine at 10
  Me3K-10-H3F3A (H3f3b): with N6,N6,N6-trimethyl-L-lysine at 10
  SAH = S-adenosyl-L-homocysteine zwitterion
  me3-K16-ATF7IP:SETDB1:MORC2:HUSH complex:L1 RNA = complex of MORC2, me3-K16-ATF7IP:SETDB1, HUSH complex:L1 RNA
  me3-K16-ATF7IP:SETDB1 = complex of SETDB1, me3-K16-ATF7IP
  me3-K16-ATF7IP: with N6,N6,N6-trimethyl-L-lysine at 16
  HUSH complex:L1 RNA = complex of Ghost homologue of L1HS,L1PA2,L1PA3 RNA, HUSH complex
  HUSH complex = complex of 2 PPHLN1, TASOR, Mphosph8
PMID: 34794168
Next: step 2

Reaction 2: MPHOSPH8 (MPP8) in HUSH complex binds histone H3 trimethyl-lysine 9 (H3K9me3) in L1HS,L1PA2,3 heterochromatin
Reaction: HUSH complex + L1HS,L1PA2,3:Nucleosome with H2K9me3 → HUSH complex:L1HS,L1PA2,3:Nucleosome with H3K9me3
Compartment: nucleoplasm
Where:
  L1HS,L1PA2,3:Nucleosome with H2K9me3 = complex of Nucleosome with H3K9me3, Ghost homologue of L1HS,L1PA2,3
  HUSH complex:L1HS,L1PA2,3:Nucleosome with H3K9me3 = complex of HUSH complex, L1HS,L1PA2,3:Nucleosome with H2K9me3
PMID: 33009411, 26022416, 29728366, 22022377, 29211708, 20871592, 32976585

Reaction 3: SETDB1 in me3-K16-ATF7IP:SETDB1:MORC2:HUSH complex:L1HS,L1PA2,3 heterochromatin trimethylates lysine-9 of histone H3 in adjacent nucleosome
Reaction: Nucleosome + 6 SAM → Nucleosome with H3K9me3 + 6 SAH
Compartment: nucleoplasm
Catalyst: me3-K16-ATF7IP:SETDB1:MORC2:HUSH complex:L1HS,L1PA2,3:Nucleosome with H3K9me3, histone H3 methyltransferase activity (active unit: SETDB1)
Where:
  me3-K16-ATF7IP:SETDB1:MORC2:HUSH complex:L1HS,L1PA2,3:Nucleosome with H3K9me3 = complex of MORC2, me3-K16-ATF7IP:SETDB1, HUSH complex:L1HS,L1PA2,3:Nucleosome with H3K9me3
PMID: 26022416, 29211708, 27732843, 34794168

Genes (29): A0A8I5ZYY0, A0A8I6A7P3, A0A8I6AFW8, A0A8I6AGQ8, Atf7ip, D3ZJ08, D3ZXP3, H2ab2, H2ac1, H2ac10, H2ac18, H2ac4, H2aj, H2az2, H2bc1, H2bc4, H2bcl1, H3c10, H3f3b, H4c2, Hist1h2ai, Hist1h2bq, Hist3h2ba, M0RBQ5, Morc2, Mphosph8, Pphln1, Setdb1, Tasor